3-phosphoinositide biosynthesis

Organism: Zea mays CML228
Source: MaizeGDB_E2P2_CML228 E2P2 pathway table (computationally predicted pathway/genome database)

Reactions in order:
1. a CDP-diacylglycerol + myo-inositol => a 1-phosphatidyl-1D-myo-inositol + CMP + H+ (EC 2.7.8.11; 2.7.8.11-RXN)
   enzyme: CDP-diacylglycerol--inositol 3-phosphatidyltransferase, encoded by Zm00022ab279060, Zm00022ab395100
2. a 1-phosphatidyl-1D-myo-inositol + ATP => a 1-phosphatidyl-1D-myo-inositol 3-phosphate + ADP + H+ (EC 2.7.1.137; 1-PHOSPHATIDYLINOSITOL-3-KINASE-RXN)
   enzyme: phosphatidylinositol 3-kinase, encoded by Zm00022ab063500, Zm00022ab180150, Zm00022ab296320, Zm00022ab410900
3. a 1-phosphatidyl-1D-myo-inositol 3-phosphate + ATP => 1-phosphatidyl-1D-myo-inositol 3,5-bisphosphate + ADP + H+ (EC 2.7.1.150; 2.7.1.150-RXN)
   enzyme: 1-phosphatidylinositol-3-phosphate 5-kinase, encoded by Zm00022ab019030, Zm00022ab042160, Zm00022ab077110, Zm00022ab077120, Zm00022ab147600, Zm00022ab176170, Zm00022ab178930, Zm00022ab233590, Zm00022ab264310, Zm00022ab285430, Zm00022ab317880, Zm00022ab345400, Zm00022ab405490
   follows step 4
4. 1-phosphatidyl-1D-myo-inositol 3,5-bisphosphate + H2O => a 1-phosphatidyl-1D-myo-inositol 3-phosphate + phosphate (EC 3.1.3; RXN-10938)
   no enzyme is linked to this step in the database
5. a 1-phosphatidyl-1D-myo-inositol + ATP => a 1-phosphatidyl-1D-myo-inositol 4-phosphate + ADP + H+ (EC 2.7.1.67; 1-PHOSPHATIDYLINOSITOL-KINASE-RXN)
   enzyme: 1-phosphatidylinositol 4-kinase, encoded by Zm00022ab028170, Zm00022ab028180, Zm00022ab088170, Zm00022ab100010, Zm00022ab102210, Zm00022ab126730, Zm00022ab129460, Zm00022ab170190, Zm00022ab188350, Zm00022ab218910, Zm00022ab282910, Zm00022ab289000, Zm00022ab321880, Zm00022ab338970, Zm00022ab350870, Zm00022ab357270, Zm00022ab386540, Zm00022ab389500, Zm00022ab409420, Zm00022ab439770, Zm00022ab442110, Zm00022ab445940
   follows step 1
6. a 1-phosphatidyl-1D-myo-inositol 4-phosphate + ATP => a 1-phosphatidyl-1D-myo-inositol 4,5-bisphosphate + ADP + H+ (EC 2.7.1.68; 2.7.1.68-RXN)
   enzyme: 1-phosphatidylinositol-4-phosphate 5-kinase, encoded by Zm00022ab011390, Zm00022ab017220, Zm00022ab017230, Zm00022ab023590, Zm00022ab038430, Zm00022ab044890, Zm00022ab054710, Zm00022ab054890, Zm00022ab093960, Zm00022ab101220, Zm00022ab112120, Zm00022ab127450, Zm00022ab143020, Zm00022ab178400, Zm00022ab219130, Zm00022ab223330, Zm00022ab232470, Zm00022ab318710, Zm00022ab320750, Zm00022ab326580, Zm00022ab335510, Zm00022ab340860, Zm00022ab395990, Zm00022ab399550
7. a 1-phosphatidyl-1D-myo-inositol 4,5-bisphosphate + ATP => 1-phosphatidyl-1D-myo-inositol 3,4,5-trisphosphate + ADP + H+ (EC 2.7.1.153; 2.7.1.153-RXN)
   no enzyme is linked to this step in the database
8. a 1-phosphatidyl-1D-myo-inositol 4-phosphate + ATP => a 1-phosphatidyl-1D-myo-inositol 3,4-bisphosphate + ADP + H+ (EC 2.7.1.154; 2.7.1.154-RXN)
   no enzyme is linked to this step in the database
   follows step 5

Genes (65): Zm00022ab279060, Zm00022ab395100, Zm00022ab063500, Zm00022ab180150, Zm00022ab296320, Zm00022ab410900, Zm00022ab019030, Zm00022ab042160, Zm00022ab077110, Zm00022ab077120, Zm00022ab147600, Zm00022ab176170, Zm00022ab178930, Zm00022ab233590, Zm00022ab264310, Zm00022ab285430, Zm00022ab317880, Zm00022ab345400, Zm00022ab405490, Zm00022ab028170, Zm00022ab028180, Zm00022ab088170, Zm00022ab100010, Zm00022ab102210, Zm00022ab126730, Zm00022ab129460, Zm00022ab170190, Zm00022ab188350, Zm00022ab218910, Zm00022ab282910, Zm00022ab289000, Zm00022ab321880, Zm00022ab338970, Zm00022ab350870, Zm00022ab357270, Zm00022ab386540, Zm00022ab389500, Zm00022ab409420, Zm00022ab439770, Zm00022ab442110, Zm00022ab445940, Zm00022ab011390, Zm00022ab017220, Zm00022ab017230, Zm00022ab023590, Zm00022ab038430, Zm00022ab044890, Zm00022ab054710, Zm00022ab054890, Zm00022ab093960, Zm00022ab101220, Zm00022ab112120, Zm00022ab127450, Zm00022ab143020, Zm00022ab178400, Zm00022ab219130, Zm00022ab223330, Zm00022ab232470, Zm00022ab318710, Zm00022ab320750, Zm00022ab326580, Zm00022ab335510, Zm00022ab340860, Zm00022ab395990, Zm00022ab399550

Identifier: PWY-6352
Synonyms: phosphatidylinositol-3,4-bisphosphate biosynthesis; phosphatidylinositol 3-phosphate biosynthesis; phosphatidylinositol-3,4,5-triphosphate biosynthesis
Pathway class: Phospholipid Biosynthesis
Linked pathways: myo-inositol -> myo-inositol biosynthesis
Evidence in the reference record: computational

Summary (from the reference record of this pathway):
Phosphoinositides play a key role in signal transduction in the eukaryotic cell, transmitting signals from the cell surface to modulate intracellular processes. One well known phosphoinositide pathway produces the secondary messengers D-myo-inositol (1,4,5)-trisphosphate and diacylglycerol and is described in D-myo-inositol (1,4,5)-trisphosphate biosynthesis.

The 3-phosphoinositide pathway described here is another one of the major pathways of intracellular signal transduction. At the center of this pathway are the phosphatidylinositol 3-kinases (PI 3-kinases), enzymes that produce the monophosphate phosphatidylinositol 3-phosphate, the bisphosphate phosphatidylinositol 3,4-bisphosphate and the trisphosphate phosphatidylinositol 3,4,5-trisphosphate, all important compounds in signaling cascades that influences a wide variety of cellular functions.

The 3-phosphoinositide pathway has been implicated in growth factor-dependent mitogenesis, membrane ruffling and glucose uptake, cell proliferation, oncogenic transformation, cell survival, cell migration, and intracellular protein trafficking. [PMID 8086005]. Some of the products of the PI 3-kinases, namely phosphatidylinositol 3,4-bisphosphate and the trisphosphate phosphatidylinositol 3,4,5-trisphosphate, are almost absent in quiescent cells but are produced rapidly upon stimulation by a variety of factors, suggesting a likely function as second messengers. In addition, these compounds do not seem to be substrates for phospholipases C [PMID 2553693], and it has been proposed that they may act via the activation of certain protein kinases such as Akt/RAC/PKB and certain protein kinase C isoforms [PMID 8181054, 7798235].

The enzymes responsible for the generation of 3' phosphoinositides, phosphatidylinositol 3-kinases, have been assigned to three classes based on structural similarity, substrate specificity, and probable mechanism of activation [PMID 9247130].

Class I is composed of heterodimeric enzymes, each containing one catalytic subunit, encoded by PIK3CA, PIK3CB, PIK3CG or PIK3CD, and one regulatory subunit, encoded by PIK3R1, PIK3R2, PIK3R3, PIK3R5 or PIK3R6. Even though all class I enzymes can phosphorylate in vitro phosphatidylinositol, a 1-phosphatidyl-1D-myo-inositol 4-phosphate and a 1-phosphatidyl-1D-myo-inositol 4,5-bisphosphate, only the later is beleived to be the in vivo substrate (EC 2.7.1.153).

Class II enzymes are monomeric proteins that are distinguished by a carboxy-terminal C2 (CalB) Ca2+-binding domain [PMID 9632630], and are encoded by PIK3C2A, PIK3C2B and PIK3C2G. They accept several types of substrates, and are the only mammalian enzyme thought to catalyze EC 2.7.1.154.

Class III enzymes are heterodimeric, composed of a catalytic subunit (PIK3C3) and a regulatory subunit (PIK3R4). These enzymes, which are homologs of the yeast Vps34p protein, can only phosphorylate an L-1-phosphatidyl-inositol (EC 2.7.1.137).
